# External stimuli response > drought > stomatal closure signalling > histone methylase (CAU1/PRMT5)

Organism: Magnolia biondii
Source: MapMan bin assignment (PLAZA 5.0)

Genes assigned to this bin (2):
- MBI13_g33580_MAGBIO
- MBI13_g46508_MAGBIO

Identifier: 26.5.1.1
Parent bin: External stimuli response > drought > stomatal closure signalling
